Gene set: KEGG_DNA_LIGASE_1
Species: Populus trichocarpa
Database: PlantGSEA
Description: DNA ligase 1

Genes (1):
Potri.009G005900
